Organism: Rhodovulum sulfidophilum DSM 1374, genome GCF_001633165.1 (Alphaproteobacteria); 12 of 16 orthologous groups of one pathway present.

- GltA, Citrate synthase (COG0372; EC 2.3.3.16): A6W98_RS01935 (WP_042457193.1, 390 aa), A6W98_RS10875 (WP_042461376.1, 432 aa)
  oxaloacetate + acetyl-CoA + H2O = citrate + CoA + H(+)
- AcnA, Aconitase A (COG1048; EC 4.2.1.3): A6W98_RS08275 (WP_042460153.1, 916 aa)
  citrate = D-threo-isocitrate
- Icd, Isocitrate dehydrogenase (COG0538; EC 1.1.1.42): A6W98_RS11005 (WP_042461437.1, 404 aa)
  D-threo-isocitrate + NADP(+) = 2-oxoglutarate + CO2 + NADPH
- LeuB, Isocitrate dehydrogenase (COG0473; EC 1.1.1.42): A6W98_RS01980 (WP_042457211.1, 367 aa)
  D-threo-isocitrate + NADP(+) = 2-oxoglutarate + CO2 + NADPH
- SucA, 2-oxoglutarate dehydrogenase complex, dehydrogenase (E1) component (COG0567; EC 1.2.4.2): A6W98_RS17940 (WP_042463953.1, 990 aa)
  N(6)-[(R)-lipoyl]-L-lysyl-[protein] + 2-oxoglutarate + H(+) = N(6)-[(R)-S(8)-succinyldihydrolipoyl]-L-lysyl-[protein] + CO2
- SucD, Succinyl-CoA synthetase, alpha subunit (COG0074; EC 6.2.1.5): A6W98_RS17930 (WP_042463950.1, 293 aa)
  succinate + ATP + CoA = succinyl-CoA + ADP + phosphate
- SucC, Succinyl-CoA synthetase, beta subunit (COG0045; EC 6.2.1.5): A6W98_RS17925 (WP_042463948.1, 397 aa)
  succinate + ATP + CoA = succinyl-CoA + ADP + phosphate
- SdhA, Succinate dehydrogenase, flavoprotein subunit (COG1053; EC 1.3.5.1): A6W98_RS18695 (WP_042464214.1, 601 aa), A6W98_RS21045 (WP_155734768.1, 857 aa)
  a quinone + succinate = fumarate + a quinol
- SdhB/FrdB, Succinate dehydrogenase, Fe-S protein subunit (COG0479; EC 1.3.5.1): A6W98_RS18680 (WP_042464208.1, 259 aa)
  a quinone + succinate = fumarate + a quinol
- FumC, Fumarase hydratase, class II (COG0114; EC 4.2.1.2): A6W98_RS17550 (WP_042463816.1, 464 aa)
  (S)-malate = fumarate + H2O
- Mdh, Malate dehydrogenase (COG0039; EC 1.1.1.37): A6W98_RS15395 (WP_042462900.1, 330 aa), A6W98_RS16235 (WP_042463250.1, 310 aa), A6W98_RS18745 (WP_042464231.1, 320 aa)
  (S)-malate + NAD(+) = oxaloacetate + NADH + H(+)
- AllD, Malate dehydrogenase (COG2055; EC 1.1.1.37): A6W98_RS04200 (WP_042458293.1, 332 aa)
  (S)-malate + NAD(+) = oxaloacetate + NADH + H(+)
Not found in this genome: AcnB (COG1049), IcdM (COG2838), TtdA (COG1951), FumA (COG1838)

Pathway or system: TCA cycle.
